Chorismate biosynthesis in Ditibartonella apis

Class: Metabolic intermediate biosynthesis. Proteins placed by automatic annotation (unreviewed entries).

Sub-pathway: chorismate from D-erythrose 4-phosphate and phosphoenolpyruvate
Step 2 of 7: 3-dehydroquinate synthase (EC 4.2.3.4). Genes: aroB (PEB0149_018590, A0A1R0FBQ2)
  7-phospho-2-dehydro-3-deoxy-D-arabino-heptonate = 3-dehydroquinate + phosphate [RHEA:21968]
Step 3 of 7: 3-dehydroquinate dehydratase (EC 4.2.1.10). Genes: aroQ (PEB0149_020870, A0A1R0FCC4)
  3-dehydroquinate = 3-dehydroshikimate + H2O [RHEA:21096]
Step 4 of 7: shikimate dehydrogenase (NADP(+)) (EC 1.1.1.25). Genes: aroE (PEB0149_018260, A0A1R0FBI1)
  shikimate + NADP(+) = 3-dehydroshikimate + NADPH + H(+) [RHEA:17737]
Step 5 of 7: shikimate kinase (EC 2.7.1.71). Genes: aroK (PEB0149_018580, A0A1R0FBW7)
  shikimate + ATP = 3-phosphoshikimate + ADP + H(+) [RHEA:13121]
Step 6 of 7: 3-phosphoshikimate 1-carboxyvinyltransferase (EC 2.5.1.19). Genes: aroA (PEB0149_020590, A0A1R0FC49)
  3-phosphoshikimate + phosphoenolpyruvate = 5-O-(1-carboxyvinyl)-3-phosphoshikimate + phosphate [RHEA:21256]
Step 7 of 7: chorismate synthase (EC 4.2.3.5). Genes: aroC (PEB0149_006980, A0A1R0F8H1)
  5-O-(1-carboxyvinyl)-3-phosphoshikimate = chorismate + phosphate [RHEA:21020]
